# Protein biosynthesis > organelle machinery > plastidial ribosome > small ribosomal subunit proteome

Organism: Avicennia marina
Source: MapMan bin assignment (PLAZA 5.0)

Protein biosynthesis > organelle machinery > plastidial ribosome > small ribosomal subunit proteome > component psRPS1 (2):
- MSTRG.24833
- MSTRG.10175

Protein biosynthesis > organelle machinery > plastidial ribosome > small ribosomal subunit proteome > component psRPS10 (1):
- MSTRG.14478

Protein biosynthesis > organelle machinery > plastidial ribosome > small ribosomal subunit proteome > component psRPS13 or mtRPS13 (1):
MSTRG.25408

Protein biosynthesis > organelle machinery > plastidial ribosome > small ribosomal subunit proteome > component psRPS17 (1):
MSTRG.11053

Protein biosynthesis > organelle machinery > plastidial ribosome > small ribosomal subunit proteome > component psRPS2 (1):
MSTRG.22048

Protein biosynthesis > organelle machinery > plastidial ribosome > small ribosomal subunit proteome > component psRPS20 (1):
MSTRG.12894

Protein biosynthesis > organelle machinery > plastidial ribosome > small ribosomal subunit proteome > component psRPS21 or mtRPS21 (3):
MSTRG.15567, MSTRG.3260, MSTRG.4586

Protein biosynthesis > organelle machinery > plastidial ribosome > small ribosomal subunit proteome > component psPSRP2 (2):
- MSTRG.17058
- MSTRG.20609

Protein biosynthesis > organelle machinery > plastidial ribosome > small ribosomal subunit proteome > component psPSRP3 (2):
- MSTRG.823
- MSTRG.16882

Protein biosynthesis > organelle machinery > plastidial ribosome > small ribosomal subunit proteome > component psPSRP4 (1):
MSTRG.216

Protein biosynthesis > organelle machinery > plastidial ribosome > small ribosomal subunit proteome > component psRPS5 (1):
MSTRG.14706

Protein biosynthesis > organelle machinery > plastidial ribosome > small ribosomal subunit proteome > component psRPS6 (1):
MSTRG.14949

Protein biosynthesis > organelle machinery > plastidial ribosome > small ribosomal subunit proteome > component psRPS7 (1):
MSTRG.26838

Protein biosynthesis > organelle machinery > plastidial ribosome > small ribosomal subunit proteome > component psRPS9 (1):
MSTRG.1309

Identifier: 17.7.2.2
Parent bin: Protein biosynthesis > organelle machinery > plastidial ribosome
Child terms with annotated genes: Protein biosynthesis > organelle machinery > plastidial ribosome > small ribosomal subunit proteome > component psRPS1 (2); Protein biosynthesis > organelle machinery > plastidial ribosome > small ribosomal subunit proteome > component psRPS10 (1); Protein biosynthesis > organelle machinery > plastidial ribosome > small ribosomal subunit proteome > component psRPS13 or mtRPS13 (1); Protein biosynthesis > organelle machinery > plastidial ribosome > small ribosomal subunit proteome > component psRPS17 (1); Protein biosynthesis > organelle machinery > plastidial ribosome > small ribosomal subunit proteome > component psRPS2 (1); Protein biosynthesis > organelle machinery > plastidial ribosome > small ribosomal subunit proteome > component psRPS20 (1); Protein biosynthesis > organelle machinery > plastidial ribosome > small ribosomal subunit proteome > component psRPS21 or mtRPS21 (3); Protein biosynthesis > organelle machinery > plastidial ribosome > small ribosomal subunit proteome > component psPSRP2 (2); Protein biosynthesis > organelle machinery > plastidial ribosome > small ribosomal subunit proteome > component psPSRP3 (2); Protein biosynthesis > organelle machinery > plastidial ribosome > small ribosomal subunit proteome > component psPSRP4 (1); Protein biosynthesis > organelle machinery > plastidial ribosome > small ribosomal subunit proteome > component psRPS5 (1); Protein biosynthesis > organelle machinery > plastidial ribosome > small ribosomal subunit proteome > component psRPS6 (1); Protein biosynthesis > organelle machinery > plastidial ribosome > small ribosomal subunit proteome > component psRPS7 (1); Protein biosynthesis > organelle machinery > plastidial ribosome > small ribosomal subunit proteome > component psRPS9 (1)
